Transport in Nocardia terpenica IFM 0406
Subsystem of EMBL GEMs Nocardia terpenica IFM 0406, a genome-scale metabolic model of Nocardia terpenica IFM 0406. It holds 84 reactions and 88 genes.
The model file names no subsystems; reactions are grouped by the subsystem or pathway that their identifiers have in BiGG, VMH, KEGG or MetaCyc, so a group may be only a fragment of its pathway.

1. 2  hydroxymethyl phenol transport inout via proton symport (2HXMPt6)
   H+ [extracellular space] + 2 Hydroxymethyl phenol [extracellular space] ⇌ H+ [cytosol] + 2 Hydroxymethyl phenol [cytosol]

2. L arabinitol transport via passive diffusion (ABTt_1)
   L Arabinitol [extracellular space] ⇌ L Arabinitol [cytosol]

3. ACYSBMNt
   Acetyl-cystine-bimane [cytosol] ⇌ Acetyl-cystine-bimane [extracellular space]

4. Adenosine transport in via proton symport (ADNt2)
   Adenosine [extracellular space] + H+ [extracellular space] → Adenosine [cytosol] + H+ [cytosol]
   Genes: WP_067588569.1

5. L-arabinose transport via proton symport (ARBt2r)
   L-Arabinose [extracellular space] + H+ [extracellular space] ⇌ L-Arabinose [cytosol] + H+ [cytosol]
   Genes: WP_067577625.1

6. Arbutin transport via PEPPyr PTS (ARBTpts)
   Phosphoenolpyruvate [cytosol] + Arbutin [extracellular space] → Arbutin 6-phosphate [cytosol] + Pyruvate [cytosol]

7. L asparagine reversible transport via proton symport (ASNt2r)
   L-Asparagine [extracellular space] + H+ [extracellular space] ⇌ L-Asparagine [cytosol] + H+ [cytosol]
   Genes: WP_067588246.1

8. L aspartate reversible transport via proton symport (ASPt2r)
   L-Aspartate [extracellular space] + H+ [extracellular space] ⇌ L-Aspartate [cytosol] + H+ [cytosol]
   Genes: WP_067593435.1

9. Beta Alanine transport in via proton symport (BALAt2r)
   Beta-Alanine [extracellular space] + H+ [extracellular space] → Beta-Alanine [cytosol] + H+ [cytosol]
   Genes: WP_067580656.1

10. BMNt
   Bimane [cytosol] ⇌ Bimane [extracellular space]

11. Butanesulfonate transport via ABC system (BUTSabc)
   ATP [cytosol] + H2O [cytosol] + Butanesulfonate [extracellular space] → ADP [cytosol] + H+ [cytosol] + Phosphate [cytosol] + Butanesulfonate [cytosol]
   Genes: WP_067594909.1 and WP_082870763.1 and WP_082871822.1

12. Calcium transport inout via proton antiporter (CAt4)
   Calcium [cytosol] + H+ [extracellular space] ⇌ H+ [cytosol] + Calcium [extracellular space]
   Genes: WP_067582288.1

13. Choline transport via ABC system (CHLabc)
   ATP [cytosol] + H2O [cytosol] + Choline [extracellular space] → ADP [cytosol] + Choline [cytosol] + H+ [cytosol] + Phosphate [cytosol]
   Genes: WP_067576957.1 and WP_067576959.1 and WP_067576961.1 and WP_067584049.1

14. Cobalt (Co+2) transport via diffusion (extracellular to cytoplasm) (COBALTt5)
   Co2+ [cytosol] ⇌ Co2+ [extracellular space]

15. L-carnitine transport via ABC system (CRNabc)
   ATP [cytosol] + H2O [cytosol] + L-Carnitine [extracellular space] → ADP [cytosol] + L-Carnitine [cytosol] + H+ [cytosol] + Phosphate [cytosol]
   Genes: WP_067576957.1 and WP_067576959.1 and WP_067576961.1 and WP_067584049.1

16. Cytosine transport in via proton symport (CSNt2)
   Cytosine [extracellular space] + H+ [extracellular space] → Cytosine [cytosol] + H+ [cytosol]
   Genes: WP_067588569.1 or WP_067595719.1

17. Crotonobetaine transport in via ABC system (CTBTabc)
   ATP [cytosol] + H2O [cytosol] + Crotonobetaine [extracellular space] → ADP [cytosol] + Crotonobetaine [cytosol] + H+ [cytosol] + Phosphate [cytosol]

18. Cytidine transport in via proton symport (CYTDt2)
   Cytidine [extracellular space] + H+ [extracellular space] → Cytidine [cytosol] + H+ [cytosol]
   Genes: WP_067578245.1

19. Dihydroxyacetone transport via facilitated diffusion (DHAt)
   Dihydroxyacetone [extracellular space] ⇌ Dihydroxyacetone [cytosol]

20. Dipeptide transport via ABC system  cgly (DIPEPabc15)
   ATP [cytosol] + H2O [cytosol] + Cys-Gly [extracellular space] → ADP [cytosol] + Cys-Gly [cytosol] + H+ [cytosol] + Phosphate [cytosol]
   Genes: WP_067578490.1 and WP_067579714.1 and WP_067588993.1 and WP_067589321.1

21. Ethanesulfonate transport via ABC system (ETHSabc)
   ATP [cytosol] + H2O [cytosol] + Ethanesulfonate [extracellular space] → ADP [cytosol] + H+ [cytosol] + Phosphate [cytosol] + Ethanesulfonate [cytosol]
   Genes: WP_067594909.1 and WP_082870763.1 and WP_082871822.1

22. Iron (II) transport via ABC system (FE2abc)
   ATP [cytosol] + H2O [cytosol] + Fe2+ [extracellular space] → ADP [cytosol] + Fe2+ [cytosol] + H+ [cytosol] + Phosphate [cytosol]
   Genes: WP_067596184.1 or (WP_082870506.1 and WP_082871838.1)

23. Iron (III) transport via ABC system (FE3abc), EC 3.6.3.30
   ATP [cytosol] + H2O [cytosol] + Fe3+ [extracellular space] → ADP [cytosol] + Fe3+ [cytosol] + H+ [cytosol] + Phosphate [cytosol]
   Genes: WP_082870506.1 and WP_082871838.1

24. Fumarate reversible transport via symport (FUMt2r)
   Fumarate [extracellular space] + H+ [extracellular space] ⇌ Fumarate [cytosol] + H+ [cytosol]
   Genes: WP_067577130.1

25. D galactose transport in via proton symport (GALt2)
   D-Galactose [extracellular space] + H+ [extracellular space] → D-Galactose [cytosol] + H+ [cytosol]
   Genes: WP_067577625.1 or WP_067587668.1 or WP_067590980.1

26. Galactitol transport via PEP:Pyr PTS (GALTpts)
   Phosphoenolpyruvate [cytosol] + Galactitol [extracellular space] → Galactitol 1-phosphate [cytosol] + Pyruvate [cytosol]

27. D-glucose transport via ABC system (GLCabc), EC 3.6.3.17
   ATP [cytosol] + H2O [cytosol] + D-Glucose [extracellular space] → ADP [cytosol] + D-Glucose [cytosol] + H+ [cytosol] + Phosphate [cytosol]
   Genes: WP_067579121.1 and WP_067584685.1 and WP_067587745.1

28. D-gluconate transport via proton symport, reversible (GLCNt2r)
   D-Gluconate [extracellular space] + H+ [extracellular space] ⇌ D-Gluconate [cytosol] + H+ [cytosol]
   Genes: WP_067591254.1

29. L-glutamine transport via ABC system (GLNabc), EC 3.6.3.21
   ATP [cytosol] + H2O [cytosol] + L-Glutamine [extracellular space] → ADP [cytosol] + L-Glutamine [cytosol] + H+ [cytosol] + Phosphate [cytosol]
   Genes: (WP_067577472.1 and WP_067586819.1 and WP_067596073.1) or (WP_067586819.1 and CRH09_RS25210 [WP_067586822_1] and WP_067586828.1 and WP_082870822.1)

30. L-glutamate transport via ABC system (GLUabc), EC 3.6.3.21
   ATP [cytosol] + H2O [cytosol] + L-Glutamate [extracellular space] → ADP [cytosol] + L-Glutamate [cytosol] + H+ [cytosol] + Phosphate [cytosol]
   Genes: CRH09_RS02070 [WP_067584991_1] and WP_067586828.1

31. L glutamate transport via proton symport  reversible (GLUt2r)
   L-Glutamate [extracellular space] + H+ [extracellular space] ⇌ L-Glutamate [cytosol] + H+ [cytosol]
   Genes: WP_067593435.1

32. Glycine betaine transport via ABC system (GLYBabc)
   ATP [cytosol] + H2O [cytosol] + Glycine betaine [extracellular space] → ADP [cytosol] + Glycine betaine [cytosol] + H+ [cytosol] + Phosphate [cytosol]
   Genes: WP_067576957.1 and WP_067576959.1 and WP_067576961.1 and WP_067584049.1

33. Glycine betaine transport via proton symport, reversible (GLYBt2r)
   Glycine betaine [extracellular space] + H+ [extracellular space] ⇌ Glycine betaine [cytosol] + H+ [cytosol]

34. Sn-Glycerol 3-phosphate transport via ABC system (GLYC3Pabc), EC 3.6.3.20
   ATP [cytosol] + H2O [cytosol] + Glycerol 3-phosphate [extracellular space] → ADP [cytosol] + Glycerol 3-phosphate [cytosol] + H+ [cytosol] + Phosphate [cytosol]
   Genes: (WP_067594933.1 and WP_067596159.1 and WP_082871919.1) or (WP_067579309.1 and WP_067579313.1 and WP_082870677.1 and WP_082870678.1)

35. Glycerol transport via uniport (facilitated diffusion) (GLYCt1)
   Glycerol [extracellular space] → Glycerol [cytosol]
   Genes: WP_082870493.1

36. Hexadecanoate transport via proton symport (HDCAt2pp)
   H+ [periplasm] + Hexadecanoate (n-C16:0) [periplasm] → H+ [cytosol] + Hexadecanoate (n-C16:0) [cytosol]
   Genes: WP_067591406.1

37. Hexanesulfonate transport via ABC system (HEXSabc)
   ATP [cytosol] + H2O [cytosol] + Hexanesulfonate [extracellular space] → ADP [cytosol] + H+ [cytosol] + Phosphate [cytosol] + Hexanesulfonate [cytosol]
   Genes: WP_067594909.1 and WP_082870763.1 and WP_082871822.1

38. Ydroxyphenylacetate transport in via proton symporter (HPACt2r)
   H+ [extracellular space] + 4-Hydroxyphenylacetate [extracellular space] ⇌ H+ [cytosol] + 4-Hydroxyphenylacetate [cytosol]
   Genes: WP_067591956.1

39. Hydroquinone transport inout via proton symport (HQNt6)
   H+ [extracellular space] + Hydroquinone [extracellular space] ⇌ H+ [cytosol] + Hydroquinone [cytosol]

40. Inosine transport in via proton symport (INSt2)
   H+ [extracellular space] + Inosine [extracellular space] → H+ [cytosol] + Inosine [cytosol]
   Genes: WP_067588569.1

41. Inositol transport in via proton symport (INSTt2)
   H+ [extracellular space] + Myo-Inositol [extracellular space] ⇌ H+ [cytosol] + Myo-Inositol [cytosol]
   Genes: WP_067592891.1

42. Isethionate transport via ABC system (ISTNTabc)
   ATP [cytosol] + H2O [cytosol] + Isethionate [extracellular space] → ADP [cytosol] + H+ [cytosol] + Phosphate [cytosol] + Isethionate [cytosol]
   Genes: WP_067594909.1 and WP_082870763.1 and WP_082871822.1

43. Lactose transport via ABC system (import) (LCTSabc)
   ATP [cytosol] + H2O [cytosol] + Lactose [extracellular space] → ADP [cytosol] + H+ [cytosol] + Lactose [cytosol] + Phosphate [cytosol]
   Genes: WP_067579226.1 and WP_067579228.1 and WP_067579230.1

44. L LACt3 (L_LACt3)
   L-Lactate [cytosol] + H+ [extracellular space] → H+ [cytosol] + L-Lactate [extracellular space]
   Genes: WP_067596180.1

45. L lysine transport out via proton antiport reversible (LYSt3r)
   L-Lysine [cytosol] + H+ [extracellular space] → H+ [cytosol] + L-Lysine [extracellular space]
   Genes: WP_067588891.1

46. L malate reversible transport via proton symport (MALt2r)
   H+ [extracellular space] + L-Malate [extracellular space] ⇌ H+ [cytosol] + L-Malate [cytosol]
   Genes: WP_067577130.1

47. Malate transport via diffusion (periplasm to cytosol) (MALtpp)
   H+ [periplasm] + L-Malate [periplasm] ⇌ H+ [cytosol] + L-Malate [cytosol]

48. Maltose transport via ABC system (MALTabc), EC 3.6.3.19
   ATP [cytosol] + H2O [cytosol] + Maltose [extracellular space] → ADP [cytosol] + H+ [cytosol] + Maltose [cytosol] + Phosphate [cytosol]
   Genes: WP_067579121.1 and WP_067584685.1 and WP_067587745.1

49. MALTHPabc
   ATP [cytosol] + H2O [cytosol] + Maltoheptaose [extracellular space] → ADP [cytosol] + H+ [cytosol] + Maltoheptaose [cytosol] + Phosphate [cytosol]
   Genes: WP_067579121.1 and WP_067584685.1 and WP_067587745.1

50. L-methionine transport via ABC system (METabc)
   ATP [cytosol] + H2O [cytosol] + L-Methionine [extracellular space] → ADP [cytosol] + H+ [cytosol] + L-Methionine [cytosol] + Phosphate [cytosol]
   Genes: (ftsE [WP_067577540_1] and CRH09_RS22015 [WP_067588328_1] and WP_067588331.1) or (WP_067584535.1 and CRH09_RS22015 [WP_067588328_1] and WP_082871387.1)

51. Magnesium transport in/out via permease (no H+) (MGt5)
   Magnesium [extracellular space] → Magnesium [cytosol]
   Genes: WP_067576917.1

52. Manganese transport in via proton symport (MNt2)
   H+ [extracellular space] + Mn2+ [extracellular space] → H+ [cytosol] + Mn2+ [cytosol]
   Genes: WP_067581242.1 or WP_067587170.1

53. Methanesulfonate transport via ABC system (MSO3abc)
   ATP [cytosol] + H2O [cytosol] + Methanesulfonate [extracellular space] → ADP [cytosol] + H+ [cytosol] + Methanesulfonate [cytosol] + Phosphate [cytosol]
   Genes: WP_067594909.1 and WP_082870763.1 and WP_082871822.1

54. Sodium proton antiporter (H:NA is 2) (NAt3_2)
   Sodium [cytosol] + 2 H+ [extracellular space] → 2 H+ [cytosol] + Sodium [extracellular space]
   Genes: WP_067580465.1

55. Nickel transport via ABC system (NIabc), EC 3.6.3.24
   ATP [cytosol] + H2O [cytosol] + Nickel [extracellular space] → ADP [cytosol] + H+ [cytosol] + Nickel [cytosol] + Phosphate [cytosol]
   Genes: WP_067579971.1

56. O-antigen unit (O5) translocase (OAO5t3pp)
   H+ [periplasm] + Undecaprenyl diphosphate galactose-rhamnose-mannose-abequose-acetyl [cytosol] → H+ [cytosol] + Undecaprenyl diphosphate galactose-rhamnose-mannose-abequose-acetyl [periplasm]

57. O-antigen unit (O5) translocase (OAO5t3ex)
   Undecaprenyl diphosphate galactose-rhamnose-mannose-abequose-acetyl [periplasm] → Undecaprenyl diphosphate galactose-rhamnose-mannose-abequose-acetyl [extracellular space]

58. Pdima translocase (PDIMAT)
   Phthiocerol dimycocerosate A (Mtb) [cytosol] → Phthiocerol dimycocerosate A (Mtb) [extracellular space]

59. Phosphate transport via ABC system (PIabc), EC 3.6.3.27
   ATP [cytosol] + H2O [cytosol] + Phosphate [extracellular space] → ADP [cytosol] + H+ [cytosol] + 2 Phosphate [cytosol]
   Genes: pstB [WP_067580930_1]

60. L-proline transport via ABC system (PROabc)
   ATP [cytosol] + H2O [cytosol] + L-Proline [extracellular space] → ADP [cytosol] + H+ [cytosol] + Phosphate [cytosol] + L-Proline [cytosol]
   Genes: WP_067576957.1 and WP_067576959.1 and WP_067576961.1 and WP_067584049.1

61. Raffinose transport in via proton symport (RAFFINt2)
   H+ [extracellular space] + Raffinose [extracellular space] → H+ [cytosol] + Raffinose [cytosol]

62. D-ribose transport via ABC system (RIBabc), EC 3.6.3.17
   ATP [cytosol] + H2O [cytosol] + D-Ribose [extracellular space] → ADP [cytosol] + H+ [cytosol] + Phosphate [cytosol] + D-Ribose [cytosol]
   Genes: WP_067579121.1 and WP_067584685.1 and WP_067587745.1

63. SKMt2
   H+ [extracellular space] + Shikimate [extracellular space] ⇌ H+ [cytosol] + Shikimate [cytosol]
   Genes: WP_082871902.1

64. Spermidine transport in via proton symport (SPMDt2pp)
   H+ [periplasm] + Spermidine [periplasm] → H+ [cytosol] + Spermidine [cytosol]

65. Sulfur diffusion (St)
   Sulfur [extracellular space] ⇌ Sulfur [cytosol]
   Genes: none (spontaneous)

66. Sulfoacetate transport via ABC system (SULAabc)
   ATP [cytosol] + H2O [cytosol] + Sulfoacetate [extracellular space] → ADP [cytosol] + H+ [cytosol] + Phosphate [cytosol] + Sulfoacetate [cytosol]
   Genes: WP_067594909.1 and WP_082870763.1 and WP_082871822.1

67. Sulfate transport via ABC system (SULabc), EC 3.6.3.25
   ATP [cytosol] + H2O [cytosol] + Sulfate [extracellular space] → ADP [cytosol] + H+ [cytosol] + Phosphate [cytosol] + Sulfate [cytosol]
   Genes: WP_067593058.1 and WP_067593061.1 and WP_067593064.1 and WP_067593067.1

68. Tartrate/succinate antiporter (TARTRt7)
   Succinate [cytosol] + L-tartrate [extracellular space] ⇌ L-tartrate [cytosol] + Succinate [extracellular space]
   Genes: WP_067591956.1

69. Taurine transport via ABC system (TAURabc), EC 3.6.3.36
   ATP [cytosol] + H2O [cytosol] + Taurine [extracellular space] → ADP [cytosol] + H+ [cytosol] + Phosphate [cytosol] + Taurine [cytosol]
   Genes: (WP_067588486.1 and WP_067588488.1 and WP_067588490.1) or (WP_067594909.1 and WP_082870763.1 and WP_082871822.1)

70. Thymidine transport in via proton symport (THMDt2)
   H+ [extracellular space] + Thymidine [extracellular space] → H+ [cytosol] + Thymidine [cytosol]
   Genes: WP_067578245.1

71. L threonine reversible transport via proton symport (THRt2r)
   H+ [extracellular space] + L-Threonine [extracellular space] ⇌ H+ [cytosol] + L-Threonine [cytosol]
   Genes: WP_082871518.1

72. Trehalose  transport via ABC system (TREabc)
   ATP [cytosol] + H2O [cytosol] + Trehalose [extracellular space] → ADP [cytosol] + H+ [cytosol] + Phosphate [cytosol] + Trehalose [cytosol]
   Genes: WP_067579121.1 and WP_067584685.1 and WP_067587745.1

73. Thiosulfate transport via ABC system (TSULabc), EC 3.6.3.25
   ATP [cytosol] + H2O [cytosol] + Thiosulfate [extracellular space] → ADP [cytosol] + H+ [cytosol] + Phosphate [cytosol] + Thiosulfate [cytosol]
   Genes: WP_067593058.1 and WP_067593061.1 and WP_067593064.1 and WP_067593067.1

74. Uracil transport in via proton symport (URAt2)
   H+ [extracellular space] + Uracil [extracellular space] → H+ [cytosol] + Uracil [cytosol]
   Genes: WP_067596155.1

75. Urate permease (URATEt_1)
   H+ [extracellular space] + Urate [extracellular space] ⇌ H+ [cytosol] + Urate [cytosol]
   Genes: WP_082870974.1

76. Xanthine transport in via proton symport (XANt2)
   H+ [extracellular space] + Xanthine [extracellular space] → H+ [cytosol] + Xanthine [cytosol]
   Genes: WP_067578325.1 or WP_082870974.1

77. D-xylose transport via ABC system (XYLabc)
   ATP [cytosol] + H2O [cytosol] + D-Xylose [extracellular space] → ADP [cytosol] + H+ [cytosol] + Phosphate [cytosol] + D-Xylose [cytosol]
   Genes: (WP_067578115.1 and WP_067584544.1 and WP_067596062.1) or (WP_067579121.1 and WP_067584685.1 and WP_067587745.1) or (WP_067580956.1 and WP_067583379.1 and WP_067593720.1)

78. D-xylose transport in via proton symport (XYLt2)
   H+ [extracellular space] + D-Xylose [extracellular space] → H+ [cytosol] + D-Xylose [cytosol]
   Genes: WP_067577625.1 or WP_082871393.1

79. Citrate transport in via Zn complex (CITt15)
   Citrate [extracellular space] + H+ [extracellular space] + Zinc [extracellular space] → Citrate [cytosol] + H+ [cytosol] + Zinc [cytosol]

80. Zinc transport out via antiport (ZN2t4)
   Zinc [cytosol] + H+ [extracellular space] + Potassium [extracellular space] → H+ [cytosol] + Potassium [cytosol] + Zinc [extracellular space]
   Genes: WP_082871300.1

81. NAKtr
   Potassium [cytosol] + Sodium [extracellular space] → Sodium [cytosol] + Potassium [extracellular space]
   Genes: CRH09_RS24550 [WP_067587310_1]

82. Potassium transport via uniport (facilitated diffusion) (Kt1)
   Potassium [extracellular space] → Potassium [cytosol]
   Genes: WP_067577247.1

83. Copper transport via ABC system (Cuabc), EC 3.6.3.4
   ATP [cytosol] + H2O [cytosol] + Cu2+ [extracellular space] → ADP [cytosol] + Cu2+ [cytosol] + H+ [cytosol] + Phosphate [cytosol]
   Genes: WP_067588617.1

84. Copper export via ATPase (Cut1), EC 3.6.3.4
   ATP [cytosol] + Cu2+ [cytosol] + H2O [cytosol] → ADP [cytosol] + H+ [cytosol] + Phosphate [cytosol] + Cu2+ [extracellular space]
   Genes: WP_067584824.1 or WP_067588617.1 or WP_067593454.1